MapMan bin: RNA biosynthesis > RNA polymerase I-dependent transcription > TFIf basal transcription factor heterodimer > large subunit
Species: Erigeron canadensis
Database: MapMan bin assignment (PLAZA 5.0)
Identifier: 15.2.5.2
Parent bin: RNA biosynthesis > RNA polymerase I-dependent transcription > TFIf basal transcription factor heterodimer

Genes assigned to this bin (1):
- ECA234G4408
